L-lysine degradation via saccharopine pathway in Oryzomonas rubra

Class: Amino-acid degradation. Proteins placed by automatic annotation (unreviewed entries).

Sub-pathway: glutaryl-CoA from L-lysine
Step 6 of 6: dihydrolipoyllysine-residue succinyltransferase (EC 2.3.1.61). Genes: odhB (ET418_12850, A0A5A9XBR4)
  N(6)-[(R)-dihydrolipoyl]-L-lysyl-[protein] + succinyl-CoA = N(6)-[(R)-S(8)-succinyldihydrolipoyl]-L-lysyl-[protein] + CoA [RHEA:15213]
